5-phospho-alpha-D-ribose 1-diphosphate biosynthesis in Rhodovulum steppense

Class: Metabolic intermediate biosynthesis. Proteins placed by automatic annotation (unreviewed entries).

Sub-pathway: 5-phospho-alpha-D-ribose 1-diphosphate from D-ribose 5-phosphate (route I)
Step 1 of 1: ribose-phosphate diphosphokinase (EC 2.7.6.1). Genes: prs (EV216_11652, A0A4R1YSH6)
  D-ribose 5-phosphate + ATP = 5-phospho-alpha-D-ribose 1-diphosphate + AMP + H(+) [RHEA:15609]

Sub-pathway: 5-phospho-alpha-D-ribose 1-diphosphate from D-ribose 5-phosphate (route II)
Step 3 of 3: ribose 1,5-bisphosphate phosphokinase (EC 2.7.4.23). Genes: phnN (EV216_12323, A0A4R1YNB0)
  alpha-D-ribose 1,5-bisphosphate + ATP = 5-phospho-alpha-D-ribose 1-diphosphate + ADP [RHEA:20109]

Not placed at a step:
Member: phosphopentomutase (EC 5.4.2.7). Genes: deoB (EV216_13514, A0A4R1YIC3)
  alpha-D-ribose 1-phosphate = D-ribose 5-phosphate [RHEA:18793]
  2-deoxy-alpha-D-ribose 1-phosphate = 2-deoxy-D-ribose 5-phosphate [RHEA:27658]
